Dimethylallyl diphosphate biosynthesis in Acetobacter pasteurianus NBRC 3278

Class: Isoprenoid biosynthesis. Proteins placed by automatic annotation (unreviewed entries).

Sub-pathway: dimethylallyl diphosphate from (2E)-4-hydroxy-3-methylbutenyl diphosphate
Step 1 of 1: 4-hydroxy-3-methylbut-2-enyl diphosphate reductase (EC 1.17.7.4). Genes: lytB (NBRC3278_1837, A0A401X4K4)
  isopentenyl diphosphate + 2 oxidized [2Fe-2S]-[ferredoxin] + H2O = (2E)-4-hydroxy-3-methylbut-2-enyl diphosphate + 2 reduced [2Fe-2S]-[ferredoxin] + 2 H(+) [RHEA:24488]
  dimethylallyl diphosphate + 2 oxidized [2Fe-2S]-[ferredoxin] + H2O = (2E)-4-hydroxy-3-methylbut-2-enyl diphosphate + 2 reduced [2Fe-2S]-[ferredoxin] + 2 H(+) [RHEA:24825]
